EMBL GEMs Thauera chlorobenzoica 3CB1: Nitrogen metabolism
Organism: Thauera chlorobenzoica 3CB1
3 reactions and 4 genes.
The model file names no subsystems; reactions are grouped by the subsystem or pathway that their identifiers have in BiGG, VMH, KEGG or MetaCyc, so a group may be only a fragment of its pathway.

- CO2 + 5,10-Methylenetetrahydrofolate + NADH + Ammonium => Glycine + NAD+ + 5,6,7,8-Tetrahydrofolate in the cytosol. GLYCL 2 (EC 2.1.2.10), encoded by WP_075149155.1 or WP_075149207.1.
- NADPH + 2 Nitric oxide + 2 O2 => H+ + NADP+ + 2 Nitrate in the cytosol. Nitric oxide dioxygenase (EC 1.14.12.17), encoded by WP_075149469.1.
- 2 H+ + Nitrate + 2 Reduced ferredoxin => H2O + Nitrite + 2 Oxidized ferredoxin in the cytosol. Ferredoxin-nitrate reductase (EC 1.7.7.2), encoded by WP_075147406.1.

Genes: WP_075149155.1, WP_075149207.1, WP_075147406.1, WP_075149469.1